L-arginine degradation via AST pathway in Croceibacterium salegens

Class: Amino-acid degradation. Proteins placed by automatic annotation (unreviewed entries).

Sub-pathway: L-glutamate and succinate from L-arginine
Step 2 of 5: N-succinylarginine dihydrolase (EC 3.5.3.23). Genes: astB (GRI89_01875, A0A6I4SVC8)
  N(2)-succinyl-L-arginine + 2 H2O + 2 H(+) = N(2)-succinyl-L-ornithine + 2 NH4(+) + CO2 [RHEA:19533]
